# Amino sugar and nucleotide sugar metabolism - Halarcobacter anaerophilus
KEGG pathway aana00520
Organism: Halarcobacter anaerophilus (Prokaryotes > Bacteria > Campylobacterota > Halarcobacter)
Derived from the reference map by orthology, which does not show that the pathway is active here.
Class: Metabolism > Glycan biosynthesis and metabolism

UDP-MurNAc biosynthesis, Fru-6P => UDP-MurNAc (module M00995, complete in this genome)
1) D-Fructose 6-phosphate => D-Glucosamine 6-phosphate. L-Glutamine + D-Fructose 6-phosphate <=> L-Glutamate + D-Glucosamine 6-phosphate (R00768, EC 2.6.1.16). Catalysed by glutamine---fructose-6-phosphate transaminase (isomerizing): glmS (AANAER_0621).
2) D-Glucosamine 6-phosphate <=> alpha-D-Glucosamine 1-phosphate. alpha-D-Glucosamine 1-phosphate <=> D-Glucosamine 6-phosphate (R02060, EC 5.4.2.10). Catalysed by phosphoglucosamine mutase: glmM (AANAER_0285).
3) alpha-D-Glucosamine 1-phosphate => N-Acetyl-alpha-D-glucosamine 1-phosphate. Acetyl-CoA + alpha-D-Glucosamine 1-phosphate <=> CoA + N-Acetyl-alpha-D-glucosamine 1-phosphate (R05332, EC 2.3.1.157). Catalysed by bifunctional UDP-N-acetylglucosamine pyrophosphorylase / glucosamine-1-phosphate N-acetyltransferase: glmU (AANAER_2775).
4) N-Acetyl-alpha-D-glucosamine 1-phosphate => UDP-N-acetyl-alpha-D-glucosamine. UTP + N-Acetyl-alpha-D-glucosamine 1-phosphate <=> Diphosphate + UDP-N-acetyl-alpha-D-glucosamine (R00416, EC 2.7.7.23). Catalysed by bifunctional UDP-N-acetylglucosamine pyrophosphorylase / glucosamine-1-phosphate N-acetyltransferase: glmU.
5) UDP-N-acetyl-alpha-D-glucosamine => UDP-N-acetyl-3-(1-carboxyvinyl)-D-glucosamine. Phosphoenolpyruvate + UDP-N-acetyl-alpha-D-glucosamine <=> UDP-N-acetyl-3-(1-carboxyvinyl)-D-glucosamine + Orthophosphate (R00660, EC 2.5.1.7). Catalysed by UDP-N-acetylglucosamine 1-carboxyvinyltransferase: murA (AANAER_2148).
6) UDP-N-acetyl-3-(1-carboxyvinyl)-D-glucosamine => UDP-N-acetylmuramate. UDP-N-acetylmuramate + NAD+ <=> UDP-N-acetyl-3-(1-carboxyvinyl)-D-glucosamine + NADH + H+ (R03191, EC 1.3.1.98). Catalysed by UDP-N-acetylmuramate dehydrogenase: murB (AANAER_2808). Alternatively: UDP-N-acetylmuramate + NADP+ <=> UDP-N-acetyl-3-(1-carboxyvinyl)-D-glucosamine + NADPH + H+ (R03192, EC 1.3.1.98). Catalysed by UDP-N-acetylmuramate dehydrogenase: murB.

UDP-Glc biosynthesis, Glc => UDP-Glc (module M00549, complete in this genome)
1) alpha-D-Glucose => alpha-D-Glucose 6-phosphate. ATP + alpha-D-Glucose <=> ADP + alpha-D-Glucose 6-phosphate (R01786, EC 2.7.1.2). Catalysed by glucokinase: glk (AANAER_0337).
2) alpha-D-Glucose 6-phosphate <=> D-Glucose 1-phosphate. D-Glucose 1-phosphate <=> alpha-D-Glucose 6-phosphate (R00959, EC 5.4.2.2). Catalysed by phosphoglucomutase: pgmA (AANAER_2715); phosphomannomutase / phosphoglucomutase: AANAER_0133.
3) D-Glucose 1-phosphate <=> UDP-glucose. UTP + D-Glucose 1-phosphate <=> Diphosphate + UDP-glucose (R00289, EC 2.7.7.9). Catalysed by UTP--glucose-1-phosphate uridylyltransferase: galU (AANAER_2352).

UDP-GlcA/GalA biosynthesis, UDP-Glc => UDP-GlcA => UDP-GalA (module M00999, complete in this genome)
1) UDP-glucose => UDP-glucuronate. UDP-glucose + H2O + 2 NAD+ <=> UDP-glucuronate + 2 NADH + 2 H+ (R00286, EC 1.1.1.22). Catalysed by UDPglucose 6-dehydrogenase: AANAER_2054, AANAER_2790.
2) UDP-glucuronate <=> UDP-D-galacturonate (R01385, EC 5.1.3.6). Catalysed by UDP-glucuronate 4-epimerase: AANAER_2069.

GDP-Man biosynthesis, Man => GDP-Man (module M01015, partly present)
1) D-Mannose => D-Mannose 6-phosphate. Reaction R01326. No gene is listed for this step.
2) D-Mannose 6-phosphate <=> D-Mannose 1-phosphate (R01818, EC 5.4.2.8). Catalysed by phosphomannomutase / phosphoglucomutase: AANAER_0133; mannose-1-phosphate guanylyltransferase / phosphomannomutase: AANAER_2720.
3) D-Mannose 1-phosphate <=> GDP-mannose. GTP + D-Mannose 1-phosphate <=> Diphosphate + GDP-mannose (R00885, EC 2.7.7.13). Catalysed by mannose-1-phosphate guanylyltransferase / phosphomannomutase: AANAER_2720.

Further reactions
UDP-glucuronate => UDP-D-xylose. UDP-glucuronate <=> UDP-D-xylose + CO2 (R01384, EC 4.1.1.35). Catalysed by UDP-glucuronate decarboxylase: AANAER_2791.
alpha-D-Galactose 1-phosphate <=> UDP-alpha-D-galactose. UDP-glucose + alpha-D-Galactose 1-phosphate <=> D-Glucose 1-phosphate + UDP-alpha-D-galactose (R00955, EC 2.7.7.12). Catalysed by UDPglucose--hexose-1-phosphate uridylyltransferase: galT (AANAER_2718).
UDP-N-acetyl-alpha-D-glucosamine <=> UDP-N-acetyl-D-mannosamine (R00420, EC 5.1.3.14). Catalysed by UDP-N-acetylglucosamine 2-epimerase (non-hydrolysing): AANAER_2052.
Chitobiose => N-Acetyl-D-glucosamine. Chitobiose + H2O <=> 2 N-Acetyl-D-glucosamine (R00022, EC 3.2.1.52). Catalysed by beta-N-acetylhexosaminidase: AANAER_1874.
alpha-D-Glucose 6-phosphate <=> beta-D-Fructose 6-phosphate (R02740, EC 5.3.1.9). Catalysed by glucose-6-phosphate isomerase: pgi (AANAER_2347).
alpha-D-Glucose 6-phosphate <=> D-Fructose 6-phosphate (R13199, EC 5.3.1.9). Catalysed by glucose-6-phosphate isomerase: pgi.
D-Glucose 1-phosphate <=> CDP-glucose. CTP + D-Glucose 1-phosphate <=> Diphosphate + CDP-glucose (R00956, EC 2.7.7.33). Catalysed by glucose-1-phosphate cytidylyltransferase: AANAER_2792.

Modules complete in this genome
UDP-Glc biosynthesis, Glc => UDP-Glc (M00549)
UDP-GlcNAc biosynthesis, prokaryotes, Fru-6P => UDP-GlcNAc (M00909)
UDP-MurNAc biosynthesis, Fru-6P => UDP-MurNAc (M00995)
UDP-GlcA/GalA biosynthesis, UDP-Glc => UDP-GlcA => UDP-GalA (M00999)
